AGORA2 Staphylococcus cohnii hu 01: Fatty acid synthesis (part 1 of 2)
Organism: Staphylococcus cohnii hu 01
138 reactions and 38 genes.

reaction | equation | compartment | EC | gene rule | PMID
3-oxoacyl-[acyl-carrier-protein] synthase (n-C12:1) | cis-dec-3-enoyl-[acyl-carrier protein] (n-C10:1) + H+ + Malonyl-[acyl-carrier protein] -> 3-oxo-cis-dodec-5-enoyl-[acyl-carrier protein] + acyl carrier protein + CO2 | cytosol | 2.3.1.41 | - | -
3-oxoacyl-[acyl-carrier-protein] synthase (n-C16:1) | H+ + Malonyl-[acyl-carrier protein] + cis-tetradec-7-enoyl-[acyl-carrier protein] (n-C14:1) -> 3-oxo-cis-palm-9-eoyl-[acyl-carrier protein] + acyl carrier protein + CO2 | cytosol | 2.3.1.41 | - | -
3-oxoacyl-[acyl-carrier-protein] synthase (n-C18:1) | H+ + cis-hexadec-9-enoyl-[acyl-carrier protein] (n-C16:1) + Malonyl-[acyl-carrier protein] -> 3-oxo-cis-vacc-11-enoyl-[acyl-carrier protein] + acyl carrier protein + CO2 | cytosol | 2.3.1.41 | - | -
2-methylpropionyl-ACPmalonyl-[acyl-carrier-protein] C-acyltransferase (decarboxylating) | 2-methylpropionyl-ACP,isobutyryl-ACP + H+ + Malonyl-[acyl-carrier protein] -> 4-methyl-3-oxo-pentanoyl-ACP + acyl carrier protein + CO2 | cytosol | 2.3.1.41 | (g.213837.CDS.1559 or g.213837.CDS.5135) and g.213837.CDS.5035 | -
4-methyl-3-oxo-pentanoyl-ACPNADP+ oxidoreductase | 4-methyl-3-oxo-pentanoyl-ACP + H+ + NADPH <-> 4-methyl-3-hydroxy-pentanoyl-ACP + NADP+ | cytosol | 1.1.1.100 | g.213837.CDS.4917 or g.213837.CDS.3584 or g.213837.CDS.4640 or g.213837.CDS.3707 or g.213837.CDS.1104 or g.213837.CDS.810 or g.213837.CDS.1527 or g.213837.CDS.3481 or g.213837.CDS.3227 or g.213837.CDS.2437 or g.213837.CDS.4476 or g.213837.CDS.507 or g.213837.CDS.2306 | -
4-methyl-3-hydroxy-pentanoyl-ACP hydro-lyase | 4-methyl-3-hydroxy-pentanoyl-ACP -> 4-methyl-trans-pent-2-enoyl-ACP + H2O | cytosol | 4.2.1.59 | g.213837.CDS.696 or g.213837.CDS.4022 | -
4-methyl-trans-pent-2-enoyl-ACPNAD+ oxidoreductase (A-specific) | 4-methyl-trans-pent-2-enoyl-ACP + H+ + NADH -> 4-methyl-pentanoyl-ACP + NAD+ | cytosol | 1.3.1.9 | g.213837.CDS.2265 | -
4-methyl-pentanoyl-ACPmalonyl-[acyl-carrier-protein] C-acyltransferase (decarboxylating) | 4-methyl-pentanoyl-ACP + H+ + Malonyl-[acyl-carrier protein] -> 6-methyl-3-oxo-heptanoyl-ACP + acyl carrier protein + CO2 | cytosol | 2.3.1.41 | g.213837.CDS.5035 and (g.213837.CDS.5135 or g.213837.CDS.1559) | -
6-methyl-3-oxo-heptanoyl-ACPNADP+ oxidoreductase | 6-methyl-3-oxo-heptanoyl-ACP + H+ + NADPH <-> 6-methyl-3-hydroxy-heptanoyl-ACP + NADP+ | cytosol | 1.1.1.100 | g.213837.CDS.4917 or g.213837.CDS.3707 or g.213837.CDS.4640 or g.213837.CDS.3584 or g.213837.CDS.1104 or g.213837.CDS.810 or g.213837.CDS.4476 or g.213837.CDS.2437 or g.213837.CDS.507 or g.213837.CDS.3227 or g.213837.CDS.2306 or g.213837.CDS.3481 or g.213837.CDS.1527 | -
6-methyl-3-hydroxy-heptanoyl-ACP hydro-lyase | 6-methyl-3-hydroxy-heptanoyl-ACP -> 6-methyl-trans-hept-2-enoyl-ACP + H2O | cytosol | 4.2.1.59 | g.213837.CDS.4022 or g.213837.CDS.696 | -
6-methyl-trans-hept-2-enoyl-ACPNAD+ oxidoreductase (A-specific) | 6-methyl-trans-hept-2-enoyl-ACP + H+ + NADH -> 6-methyl-heptanoyl-ACP + NAD+ | cytosol | 1.3.1.9 | g.213837.CDS.2265 | -
6-methyl-heptanoyl-ACPmalonyl-[acyl-carrier-protein] C-acyltransferase (decarboxylating) | 6-methyl-heptanoyl-ACP + H+ + Malonyl-[acyl-carrier protein] -> 8-methyl-3-oxo-nonanoyl-ACP + acyl carrier protein + CO2 | cytosol | 2.3.1.41 | (g.213837.CDS.5135 or g.213837.CDS.1559) and g.213837.CDS.5035 | -
8-methyl-3-oxo-nonanoyl-ACPNADP+ oxidoreductase | 8-methyl-3-oxo-nonanoyl-ACP + H+ + NADPH <-> 8-methyl-3-hydroxy-nonanoyl-ACP + NADP+ | cytosol | 1.1.1.100 | g.213837.CDS.810 or g.213837.CDS.1104 or g.213837.CDS.2306 or g.213837.CDS.2437 or g.213837.CDS.4476 or g.213837.CDS.507 or g.213837.CDS.3227 or g.213837.CDS.1527 or g.213837.CDS.3481 or g.213837.CDS.4917 or g.213837.CDS.4640 or g.213837.CDS.3707 or g.213837.CDS.3584 | -
8-methyl-3-hydroxy-nonanoyl-ACP hydro-lyase | 8-methyl-3-hydroxy-nonanoyl-ACP -> 8-methyl-trans-non-2-enoyl-ACP + H2O | cytosol | 4.2.1.59 | g.213837.CDS.696 or g.213837.CDS.4022 | -
8-methyl-trans-non-2-enoyl-ACPNAD+ oxidoreductase (A-specific) | 8-methyl-trans-non-2-enoyl-ACP + H+ + NADH -> 8-methyl-nonanoyl-ACP + NAD+ | cytosol | 1.3.1.9 | g.213837.CDS.2265 | -
8-methyl-nonanoyl-ACPmalonyl-[acyl-carrier-protein] C-acyltransferase (decarboxylating) | 8-methyl-nonanoyl-ACP + H+ + Malonyl-[acyl-carrier protein] -> 10-methyl-3-oxo-undecanoyl-ACP + acyl carrier protein + CO2 | cytosol | 2.3.1.41 | (g.213837.CDS.5135 or g.213837.CDS.1559) and g.213837.CDS.5035 | -
10-methyl-3-oxo-undecanoyl-ACPNADP+ oxidoreductase | 10-methyl-3-oxo-undecanoyl-ACP + H+ + NADPH <-> 10-methyl-3-hydroxy-undecanoyl-ACP + NADP+ | cytosol | 1.1.1.100 | g.213837.CDS.1104 or g.213837.CDS.810 or g.213837.CDS.4476 or g.213837.CDS.2437 or g.213837.CDS.2306 or g.213837.CDS.507 or g.213837.CDS.3227 or g.213837.CDS.1527 or g.213837.CDS.3481 or g.213837.CDS.4917 or g.213837.CDS.4640 or g.213837.CDS.3707 or g.213837.CDS.3584 | -
10-methyl-3-hydroxy-undecanoyl-ACP hydro-lyase | 10-methyl-3-hydroxy-undecanoyl-ACP -> 10-methyl-trans-undec-2-enoyl-ACP + H2O | cytosol | 4.2.1.59 | g.213837.CDS.4022 or g.213837.CDS.696 | -
10-methyl-trans-undec-2-enoyl-ACPNAD+ oxidoreductase (A-specific) | 10-methyl-trans-undec-2-enoyl-ACP + H+ + NADH -> 10-methyl-undecanoyl-ACP + NAD+ | cytosol | 1.3.1.9 | g.213837.CDS.2265 | -
10-methyl-undecanoyl-ACPmalonyl-[acyl-carrier-protein] C-acyltransferase (decarboxylating) | 10-methyl-undecanoyl-ACP + H+ + Malonyl-[acyl-carrier protein] -> 12-methyl-3-oxo-tridecanoyl-ACP + acyl carrier protein + CO2 | cytosol | 2.3.1.41 | (g.213837.CDS.1559 or g.213837.CDS.5135) and g.213837.CDS.5035 | -
12-methyl-3-oxo-tridecanoyl-ACPNADP+ oxidoreductase | 12-methyl-3-oxo-tridecanoyl-ACP + H+ + NADPH <-> 12-methyl-3-hydroxy-tridecanoyl-ACP + NADP+ | cytosol | 1.1.1.100 | g.213837.CDS.4917 or g.213837.CDS.3584 or g.213837.CDS.4640 or g.213837.CDS.3707 or g.213837.CDS.810 or g.213837.CDS.1104 or g.213837.CDS.1527 or g.213837.CDS.3481 or g.213837.CDS.2306 or g.213837.CDS.2437 or g.213837.CDS.4476 or g.213837.CDS.507 or g.213837.CDS.3227 | -
12-methyl-3-hydroxy-tridecanoyl-ACP hydro-lyase | 12-methyl-3-hydroxy-tridecanoyl-ACP -> 12-methyl-trans-tridec-2-enoyl-ACP + H2O | cytosol | 4.2.1.59 | g.213837.CDS.696 or g.213837.CDS.4022 | -
12-methyl-trans-tridec-2-enoyl-ACPNAD+ oxidoreductase (A-specific) | 12-methyl-trans-tridec-2-enoyl-ACP + H+ + NADH -> 12-methyl-tridecanoyl-ACP + NAD+ | cytosol | 1.3.1.9 | g.213837.CDS.2265 | -
12-methyl-tridecanoyl-ACPmalonyl-[acyl-carrier-protein] C-acyltransferase (decarboxylating) | 12-methyl-tridecanoyl-ACP + H+ + Malonyl-[acyl-carrier protein] -> 14-methyl-3-oxo-pentadecanoyl-ACP + acyl carrier protein + CO2 | cytosol | 2.3.1.41 | g.213837.CDS.5035 and (g.213837.CDS.1559 or g.213837.CDS.5135) | -
14-methyl-3-oxo-pentadecanoyl-ACPNADP+ oxidoreductase | 14-methyl-3-oxo-pentadecanoyl-ACP + H+ + NADPH <-> 14-methyl-3-hydroxy-pentadecanoyl-ACP + NADP+ | cytosol | 1.1.1.100 | g.213837.CDS.4917 or g.213837.CDS.3707 or g.213837.CDS.4640 or g.213837.CDS.3584 or g.213837.CDS.810 or g.213837.CDS.1104 or g.213837.CDS.3227 or g.213837.CDS.2437 or g.213837.CDS.4476 or g.213837.CDS.507 or g.213837.CDS.2306 or g.213837.CDS.3481 or g.213837.CDS.1527 | -
14-methyl-3-hydroxy-pentadecanoyl-ACP hydro-lyase | 14-methyl-3-hydroxy-pentadecanoyl-ACP -> 14-methyl-trans-pentadec-2-enoyl-ACP + H2O | cytosol | 4.2.1.59 | g.213837.CDS.4022 or g.213837.CDS.696 | -
14-methyl-trans-pentadec-2-enoyl-ACPNAD+ oxidoreductase (A-specific) | 14-methyl-trans-pentadec-2-enoyl-ACP + H+ + NADH -> 14-methyl-pentadecanoyl-ACP + NAD+ | cytosol | 1.3.1.9 | g.213837.CDS.2265 | -
3-methylbutanoyl-ACPmalonyl-[acyl-carrier-protein] C-acyltransferase (decarboxylating) | 3-methylbutanoyl-ACP,isovaleryl-ACP + H+ + Malonyl-[acyl-carrier protein] -> 5-methyl-3-oxo-hexanoyl-ACP + acyl carrier protein + CO2 | cytosol | 2.3.1.41 | g.213837.CDS.5035 and (g.213837.CDS.5135 or g.213837.CDS.1559) | -
5-methyl-3-oxo-hexanoyl-ACPNADP+ oxidoreductase | 5-methyl-3-oxo-hexanoyl-ACP + H+ + NADPH <-> 5-methyl-3-hydroxy-hexanoyl-ACP + NADP+ | cytosol | 1.1.1.100 | g.213837.CDS.4917 or g.213837.CDS.3707 or g.213837.CDS.4640 or g.213837.CDS.3584 or g.213837.CDS.810 or g.213837.CDS.1104 or g.213837.CDS.2437 or g.213837.CDS.4476 or g.213837.CDS.2306 or g.213837.CDS.507 or g.213837.CDS.3227 or g.213837.CDS.3481 or g.213837.CDS.1527 | -
5-methyl-3-hydroxy-hexanoyl-ACP hydro-lyase | 5-methyl-3-hydroxy-hexanoyl-ACP -> 5-methyl-trans-hex-2-enoyl-ACP + H2O | cytosol | 4.2.1.59 | g.213837.CDS.4022 or g.213837.CDS.696 | -
5-methyl-trans-hex-2-enoyl-ACPNAD+ oxidoreductase (A-specific) | 5-methyl-trans-hex-2-enoyl-ACP + H+ + NADH -> 5-methyl-hexanoyl-ACP + NAD+ | cytosol | 1.3.1.9 | g.213837.CDS.2265 | -
5-methyl-hexanoyl-ACPmalonyl-[acyl-carrier-protein] C-acyltransferase (decarboxylating) | 5-methyl-hexanoyl-ACP + H+ + Malonyl-[acyl-carrier protein] -> 7-methyl-3-oxo-octanoyl-ACP + acyl carrier protein + CO2 | cytosol | 2.3.1.41 | g.213837.CDS.5035 and (g.213837.CDS.1559 or g.213837.CDS.5135) | -
7-methyl-3-oxo-octanoyl-ACPNADP+ oxidoreductase | 7-methyl-3-oxo-octanoyl-ACP + H+ + NADPH <-> 7-methyl-3-hydroxy-octanoyl-ACP + NADP+ | cytosol | 1.1.1.100 | g.213837.CDS.4917 or g.213837.CDS.4640 or g.213837.CDS.3707 or g.213837.CDS.3584 or g.213837.CDS.810 or g.213837.CDS.1104 or g.213837.CDS.2437 or g.213837.CDS.4476 or g.213837.CDS.3227 or g.213837.CDS.507 or g.213837.CDS.2306 or g.213837.CDS.1527 or g.213837.CDS.3481 | -
7-methyl-3-hydroxy-octanoyl-ACP hydro-lyase | 7-methyl-3-hydroxy-octanoyl-ACP -> 7-methyl-trans-oct-2-enoyl-ACP + H2O | cytosol | 4.2.1.59 | g.213837.CDS.696 or g.213837.CDS.4022 | -
7-methyl-trans-oct-2-enoyl-ACPNAD+ oxidoreductase (A-specific) | 7-methyl-trans-oct-2-enoyl-ACP + H+ + NADH -> 7-methyl-octanoyl-ACP + NAD+ | cytosol | 1.3.1.9 | g.213837.CDS.2265 | -
7-methyl-octanoyl-ACPmalonyl-[acyl-carrier-protein] C-acyltransferase (decarboxylating) | 7-methyl-octanoyl-ACP + H+ + Malonyl-[acyl-carrier protein] -> 9-methyl-3-oxo-decanoyl-ACP + acyl carrier protein + CO2 | cytosol | 2.3.1.41 | g.213837.CDS.5035 and (g.213837.CDS.5135 or g.213837.CDS.1559) | -
9-methyl-3-oxo-decanoyl-ACPNADP+ oxidoreductase | 9-methyl-3-oxo-decanoyl-ACP + H+ + NADPH <-> 9-methyl-3-hydroxy-decanoyl-ACP + NADP+ | cytosol | 1.1.1.100 | g.213837.CDS.810 or g.213837.CDS.1104 or g.213837.CDS.3481 or g.213837.CDS.1527 or g.213837.CDS.2437 or g.213837.CDS.4476 or g.213837.CDS.2306 or g.213837.CDS.507 or g.213837.CDS.3227 or g.213837.CDS.4917 or g.213837.CDS.3584 or g.213837.CDS.3707 or g.213837.CDS.4640 | -
9-methyl-3-hydroxy-decanoyl-ACP hydro-lyase | 9-methyl-3-hydroxy-decanoyl-ACP -> 9-methyl-trans-dec-2-enoyl-ACP + H2O | cytosol | 4.2.1.59 | g.213837.CDS.696 or g.213837.CDS.4022 | -
9-methyl-trans-dec-2-enoyl-ACPNAD+ oxidoreductase (A-specific) | 9-methyl-trans-dec-2-enoyl-ACP + H+ + NADH -> 9-methyl-decanoyl-ACP + NAD+ | cytosol | 1.3.1.9 | g.213837.CDS.2265 | -
9-methyl-decanoyl-ACPmalonyl-[acyl-carrier-protein] C-acyltransferase (decarboxylating) | 9-methyl-decanoyl-ACP + H+ + Malonyl-[acyl-carrier protein] -> 11-methyl-3-oxo-dodecanoyl-ACP + acyl carrier protein + CO2 | cytosol | 2.3.1.41 | g.213837.CDS.5035 and (g.213837.CDS.1559 or g.213837.CDS.5135) | -
11-methyl-3-oxo-dodecanoyl-ACPNADP+ oxidoreductase | 11-methyl-3-oxo-dodecanoyl-ACP + H+ + NADPH <-> 11-methyl-3-hydroxy-dodecanoyl-ACP + NADP+ | cytosol | 1.1.1.100 | g.213837.CDS.810 or g.213837.CDS.1104 or g.213837.CDS.2437 or g.213837.CDS.4476 or g.213837.CDS.3227 or g.213837.CDS.507 or g.213837.CDS.2306 or g.213837.CDS.3481 or g.213837.CDS.1527 or g.213837.CDS.4917 or g.213837.CDS.3707 or g.213837.CDS.4640 or g.213837.CDS.3584 | -
11-methyl-3-hydroxy-dodecanoyl-ACP hydro-lyase | 11-methyl-3-hydroxy-dodecanoyl-ACP -> 11-methyl-trans-dodec-2-enoyl-ACP + H2O | cytosol | 4.2.1.59 | g.213837.CDS.4022 or g.213837.CDS.696 | -
11-methyl-trans-dodec-2-enoyl-ACPNAD+ oxidoreductase (A-specific) | 11-methyl-trans-dodec-2-enoyl-ACP + H+ + NADH -> 11-methyl-dodecanoyl-ACP + NAD+ | cytosol | 1.3.1.9 | g.213837.CDS.2265 | -
11-methyl-dodecanoyl-ACPmalonyl-[acyl-carrier-protein] C-acyltransferase (decarboxylating) | 11-methyl-dodecanoyl-ACP + H+ + Malonyl-[acyl-carrier protein] -> 13-methyl-3-oxo-tetra-decanoyl-ACP + acyl carrier protein + CO2 | cytosol | 2.3.1.41 | (g.213837.CDS.5135 or g.213837.CDS.1559) and g.213837.CDS.5035 | -
13-methyl-3-oxo-tetra-decanoyl-ACPNADP+ oxidoreductase | 13-methyl-3-oxo-tetra-decanoyl-ACP + H+ + NADPH <-> 13-methyl-3-hydroxy-tetra-decanoyl-ACP + NADP+ | cytosol | 1.1.1.100 | g.213837.CDS.3707 or g.213837.CDS.4640 or g.213837.CDS.3584 or g.213837.CDS.4917 or g.213837.CDS.2437 or g.213837.CDS.3227 or g.213837.CDS.4476 or g.213837.CDS.507 or g.213837.CDS.2306 or g.213837.CDS.3481 or g.213837.CDS.1527 or g.213837.CDS.1104 or g.213837.CDS.810 | -
13-methyl-3-hydroxy-tetra-decanoyl-ACP hydro-lyase | 13-methyl-3-hydroxy-tetra-decanoyl-ACP -> 13-methyl-trans-tetra-dec-2-enoyl-ACP + H2O | cytosol | 4.2.1.59 | g.213837.CDS.4022 or g.213837.CDS.696 | -
13-methyl-trans-tetra-dec-2-enoyl-ACPNAD+ oxidoreductase (A-specific) | 13-methyl-trans-tetra-dec-2-enoyl-ACP + H+ + NADH -> 13-methyl-tetra-decanoyl-ACP + NAD+ | cytosol | 1.3.1.9 | g.213837.CDS.2265 | -
13-methyl-tetra-decanoyl-ACPmalonyl-[acyl-carrier-protein] C-acyltransferase (decarboxylating) | 13-methyl-tetra-decanoyl-ACP + H+ + Malonyl-[acyl-carrier protein] -> 15-methyl-3-oxo-hexa-decanoyl-ACP + acyl carrier protein + CO2 | cytosol | 2.3.1.41 | (g.213837.CDS.1559 or g.213837.CDS.5135) and g.213837.CDS.5035 | -
15-methyl-3-oxo-hexa-decanoyl-ACPNADP+ oxidoreductase | 15-methyl-3-oxo-hexa-decanoyl-ACP + H+ + NADPH <-> 15-methyl-3-hydroxy-hexa-decanoyl-ACP + NADP+ | cytosol | 1.1.1.100 | g.213837.CDS.3481 or g.213837.CDS.1527 or g.213837.CDS.507 or g.213837.CDS.2437 or g.213837.CDS.4476 or g.213837.CDS.3227 or g.213837.CDS.2306 or g.213837.CDS.1104 or g.213837.CDS.810 or g.213837.CDS.3584 or g.213837.CDS.3707 or g.213837.CDS.4640 or g.213837.CDS.4917 | -
15-methyl-3-hydroxy-hexa-decanoyl-ACP hydro-lyase | 15-methyl-3-hydroxy-hexa-decanoyl-ACP -> 15-methyl-trans-hexa-dec-2-enoyl-ACP + H2O | cytosol | 4.2.1.59 | g.213837.CDS.696 or g.213837.CDS.4022 | -
15-methyl-trans-hexa-dec-2-enoyl-ACPNAD+ oxidoreductase (A-specific) | 15-methyl-trans-hexa-dec-2-enoyl-ACP + H+ + NADH -> 15-methyl-hexa-decanoyl-ACP + NAD+ | cytosol | 1.3.1.9 | g.213837.CDS.2265 | -
4-methyl-3-oxo-hexanoyl-ACPmalonyl-[acyl-carrier-protein] C-acyltransferase (decarboxylating) | 2-methylbutanoyl-ACP,2-methylbutyryl-ACP + H+ + Malonyl-[acyl-carrier protein] -> 4-methyl-3-oxo-hexanoyl-ACP + acyl carrier protein + CO2 | cytosol | 2.3.1.41 | g.213837.CDS.5035 and (g.213837.CDS.5135 or g.213837.CDS.1559) | -
4-methyl-3-oxo-hexanoyl-ACPNADP+ oxidoreductase | 4-methyl-3-oxo-hexanoyl-ACP + H+ + NADPH <-> 4-methyl-3-hydroxy-hexanoyl-ACP + NADP+ | cytosol | 1.1.1.100 | g.213837.CDS.4917 or g.213837.CDS.3707 or g.213837.CDS.4640 or g.213837.CDS.3584 or g.213837.CDS.1104 or g.213837.CDS.810 or g.213837.CDS.2437 or g.213837.CDS.4476 or g.213837.CDS.507 or g.213837.CDS.2306 or g.213837.CDS.3227 or g.213837.CDS.3481 or g.213837.CDS.1527 | -
4-methyl-3-hydroxy-hexanoyl-ACP hydro-lyase | 4-methyl-3-hydroxy-hexanoyl-ACP -> 4-methyl-trans-hex-2-enoyl-ACP + H2O | cytosol | 4.2.1.59 | g.213837.CDS.4022 or g.213837.CDS.696 | -
4-methyl-trans-hex-2-enoyl-ACPNAD+ oxidoreductase (A-specific) | 4-methyl-trans-hex-2-enoyl-ACP + H+ + NADH -> 4-methyl-hexanoyl-ACP + NAD+ | cytosol | 1.3.1.9 | g.213837.CDS.2265 | -
4-methyl-hexanoyl-ACPmalonyl-[acyl-carrier-protein] C-acyltransferase (decarboxylating) | 4-methyl-hexanoyl-ACP + H+ + Malonyl-[acyl-carrier protein] -> 6-methyl-3-oxo-octanoyl-ACP + acyl carrier protein + CO2 | cytosol | 2.3.1.41 | (g.213837.CDS.1559 or g.213837.CDS.5135) and g.213837.CDS.5035 | -
6-methyl-3-oxo-octanoyl-ACPNADP+ oxidoreductase | 6-methyl-3-oxo-octanoyl-ACP + H+ + NADPH <-> 6-methyl-3-hydroxy-octanoyl-ACP + NADP+ | cytosol | 1.1.1.100 | g.213837.CDS.4917 or g.213837.CDS.3707 or g.213837.CDS.4640 or g.213837.CDS.3584 or g.213837.CDS.810 or g.213837.CDS.1104 or g.213837.CDS.2437 or g.213837.CDS.4476 or g.213837.CDS.507 or g.213837.CDS.3227 or g.213837.CDS.2306 or g.213837.CDS.3481 or g.213837.CDS.1527 | -
6-methyl-3-hydroxy-octanoyl-ACP hydro-lyase | 6-methyl-3-hydroxy-octanoyl-ACP -> 6-methyl-trans-oct-2-enoyl-ACP + H2O | cytosol | 4.2.1.59 | g.213837.CDS.4022 or g.213837.CDS.696 | -
6-methyl-trans-oct-2-enoyl-ACPNAD+ oxidoreductase (A-specific) | 6-methyl-trans-oct-2-enoyl-ACP + H+ + NADH -> 6-methyl-octanoyl-ACP + NAD+ | cytosol | 1.3.1.9 | g.213837.CDS.2265 | -
6-methyl-octanoyl-ACPmalonyl-[acyl-carrier-protein] C-acyltransferase (decarboxylating) | 6-methyl-octanoyl-ACP + H+ + Malonyl-[acyl-carrier protein] -> 8-methyl-3-oxo-decanoyl-ACP + acyl carrier protein + CO2 | cytosol | 2.3.1.41 | (g.213837.CDS.1559 or g.213837.CDS.5135) and g.213837.CDS.5035 | -
8-methyl-3-oxo-decanoyl-ACPNADP+ oxidoreductase | 8-methyl-3-oxo-decanoyl-ACP + H+ + NADPH <-> 8-methyl-3-hydroxy-decanoyl-ACP + NADP+ | cytosol | 1.1.1.100 | g.213837.CDS.4917 or g.213837.CDS.3584 or g.213837.CDS.4640 or g.213837.CDS.3707 or g.213837.CDS.1104 or g.213837.CDS.810 or g.213837.CDS.1527 or g.213837.CDS.3481 or g.213837.CDS.2437 or g.213837.CDS.2306 or g.213837.CDS.4476 or g.213837.CDS.507 or g.213837.CDS.3227 | -
8-methyl-3-hydroxy-decanoyl-ACP hydro-lyase | 8-methyl-3-hydroxy-decanoyl-ACP -> 8-methyl-trans-dec-2-enoyl-ACP + H2O | cytosol | 4.2.1.59 | g.213837.CDS.4022 or g.213837.CDS.696 | -
8-methyl-trans-dec-2-enoyl-ACPNAD+ oxidoreductase (A-specific) | 8-methyl-trans-dec-2-enoyl-ACP + H+ + NADH -> 8-methyl-decanoyl-ACP + NAD+ | cytosol | 1.3.1.9 | g.213837.CDS.2265 | -
8-methyl-decanoyl-ACPmalonyl-[acyl-carrier-protein] C-acyltransferase (decarboxylating) | 8-methyl-decanoyl-ACP + H+ + Malonyl-[acyl-carrier protein] -> 10-methyl-3-oxo-dodecanoyl-ACP + acyl carrier protein + CO2 | cytosol | 2.3.1.41 | (g.213837.CDS.5135 or g.213837.CDS.1559) and g.213837.CDS.5035 | -
10-methyl-3-oxo-dodecanoyl-ACPNADP+ oxidoreductase | 10-methyl-3-oxo-dodecanoyl-ACP + H+ + NADPH <-> 10-methyl-3-hydroxy-dodecanoyl-ACP + NADP+ | cytosol | 1.1.1.100 | g.213837.CDS.810 or g.213837.CDS.1104 or g.213837.CDS.3481 or g.213837.CDS.1527 or g.213837.CDS.4476 or g.213837.CDS.2437 or g.213837.CDS.3227 or g.213837.CDS.507 or g.213837.CDS.2306 or g.213837.CDS.4917 or g.213837.CDS.3584 or g.213837.CDS.3707 or g.213837.CDS.4640 | -
10-methyl-3-hydroxy-dodecanoyl-ACP hydro-lyase | 10-methyl-3-hydroxy-dodecanoyl-ACP -> 10-methyl-trans-dodec-2-enoyl-ACP + H2O | cytosol | 4.2.1.59 | g.213837.CDS.696 or g.213837.CDS.4022 | -
10-methyl-trans-dodec-2-enoyl-ACPNAD+ oxidoreductase (A-specific) | 10-methyl-trans-dodec-2-enoyl-ACP + H+ + NADH -> 10-methyl-dodecanoyl-ACP + NAD+ | cytosol | 1.3.1.9 | g.213837.CDS.2265 | -
10-methyl-dodecanoyl-ACPmalonyl-[acyl-carrier-protein] C-acyltransferase (decarboxylating) | 10-methyl-dodecanoyl-ACP + H+ + Malonyl-[acyl-carrier protein] -> 12-methyl-3-oxo-tetra-decanoyl-ACP + acyl carrier protein + CO2 | cytosol | 2.3.1.41 | (g.213837.CDS.5135 or g.213837.CDS.1559) and g.213837.CDS.5035 | -
12-methyl-3-oxo-tetra-decanoyl-ACPNADP+ oxidoreductase | 12-methyl-3-oxo-tetra-decanoyl-ACP + H+ + NADPH <-> 12-methyl-3-hydroxy-tetra-decanoyl-ACP + NADP+ | cytosol | 1.1.1.100 | g.213837.CDS.3707 or g.213837.CDS.4640 or g.213837.CDS.3584 or g.213837.CDS.4917 or g.213837.CDS.2437 or g.213837.CDS.4476 or g.213837.CDS.507 or g.213837.CDS.2306 or g.213837.CDS.3227 or g.213837.CDS.3481 or g.213837.CDS.1527 or g.213837.CDS.810 or g.213837.CDS.1104 | -
12-methyl-3-hydroxy-tetra-decanoyl-ACP hydro-lyase | 12-methyl-3-hydroxy-tetra-decanoyl-ACP -> 12-methyl-trans-tetra-dec-2-enoyl-ACP + H2O | cytosol | 4.2.1.59 | g.213837.CDS.696 or g.213837.CDS.4022 | -